# Carbapenem biosynthesis - Kwoniella shivajii
KEGG pathway ksh00332
Organism: Kwoniella shivajii (Eukaryotes > Fungi > Basidiomycetes > Tremellomycetes)
Projected from a reference pathway through KEGG orthologs, so not all of it need apply to this organism.
Class: Metabolism > Biosynthesis of other secondary metabolites

Reactions:
* L-Glutamate => L-Glutamyl 5-phosphate. ATP + L-Glutamate <=> ADP + L-Glutamyl 5-phosphate (R00239, EC 2.7.2.11). Catalysed by glutamate 5-kinase: IL334_000846 (87952977).
* L-Glutamyl 5-phosphate => L-Glutamate 5-semialdehyde. L-Glutamate 5-semialdehyde + Orthophosphate + NADP+ <=> L-Glutamyl 5-phosphate + NADPH + H+ (R03313, EC 1.2.1.41). Catalysed by glutamate-5-semialdehyde dehydrogenase: IL334_001878 (87954009).
